Organism: Capsicum annuum
Source: MapMan bin assignment (PLAZA 5.0)

Biosynthesis (21):
CAN.G297.11 CAN.G837.25 CAN.G248.37 CAN.G676.69 CAN.G2.28 CAN.G959.37 CAN.G676.47 CAN.G869.16 CAN.G1040.4 CAN.G1040.2 CAN.G693.4 CAN.G982.7 CAN.G410.35 CAN.G708.4 CAN.G283.14 CAN.G65.172 CAN.G1110.49 CAN.G556.8 CAN.G843.14 CAN.G297.12 CAN.G168.8

Catabolism (13):
CAN.G1094.13, CAN.G11.7, CAN.G1572.3, CAN.G210.14, CAN.G231.15, CAN.G231.16, CAN.G410.9, CAN.G46.19, CAN.G546.53, CAN.G702.36, CAN.G771.6, CAN.G812.44, CAN.G981.58

Homeostasis (3):
CAN.G1216.15, CAN.G36.13, CAN.G399.4

MapMan bin: Coenzyme metabolism > chlorophyll metabolism
Identifier: 7.13
Parent bin: Coenzyme metabolism
Child terms with annotated genes: Coenzyme metabolism > chlorophyll metabolism > chlorophyll biosynthesis (21); Coenzyme metabolism > chlorophyll metabolism > chlorophyll catabolism (13); Coenzyme metabolism > chlorophyll metabolism > chlorophyll homeostasis (3)
